Heme O biosynthesis in Achromobacter kerstersii

Class: Porphyrin-containing compound metabolism. Proteins placed by automatic annotation (unreviewed entries).

Sub-pathway: heme O from protoheme
Step 1 of 1: heme o synthase (EC 2.5.1.141). Genes: ctaB (LMG3441_03868, A0A6S7AA11)
  heme b + (2E,6E)-farnesyl diphosphate + H2O = Fe(II)-heme o + diphosphate [RHEA:28070]
